A KEGG organism pathway
Organism: Formosa sp. Hel1_33_131 (Prokaryotes > Bacteria > Bacteroidota > Formosa)
Derived from the reference map by orthology, which does not show that the pathway is active here.

Reactions
* L-Aspartate => 4-Phospho-L-aspartate. ATP + L-Aspartate <=> ADP + 4-Phospho-L-aspartate (R00480, EC 2.7.2.4). Catalysed by aspartate kinase: FORMB_07970; bifunctional aspartokinase / homoserine dehydrogenase 1: FORMB_26050.
* Sulfate => Adenylyl sulfate. ATP + Sulfate <=> Diphosphate + Adenylyl sulfate (R00529, EC 2.7.7.4). Catalysed by sulfate adenylyltransferase subunit 1: FORMB_15990; sulfate adenylyltransferase subunit 2: FORMB_15980.
* Pyruvate + L-Aspartate 4-semialdehyde => (2S,4S)-4-Hydroxy-2,3,4,5-tetrahydrodipicolinate. L-Aspartate 4-semialdehyde + Pyruvate <=> (2S,4S)-4-Hydroxy-2,3,4,5-tetrahydrodipicolinate + H2O (R10147, EC 4.3.3.7). Catalysed by 4-hydroxy-tetrahydrodipicolinate synthase: FORMB_21560.
* (2S,4S)-4-Hydroxy-2,3,4,5-tetrahydrodipicolinate => 2,3,4,5-Tetrahydrodipicolinate. 2,3,4,5-Tetrahydrodipicolinate + NAD+ + H2O <=> (2S,4S)-4-Hydroxy-2,3,4,5-tetrahydrodipicolinate + NADH + H+ (R04198, EC 1.17.1.8). Catalysed by 4-hydroxy-tetrahydrodipicolinate reductase: FORMB_01530.
* (2S,4S)-4-Hydroxy-2,3,4,5-tetrahydrodipicolinate => 2,3,4,5-Tetrahydrodipicolinate. 2,3,4,5-Tetrahydrodipicolinate + NADP+ + H2O <=> (2S,4S)-4-Hydroxy-2,3,4,5-tetrahydrodipicolinate + NADPH + H+ (R04199, EC 1.17.1.8). Catalysed by 4-hydroxy-tetrahydrodipicolinate reductase: FORMB_01530.

Other genes on the map
* FORMB_12390: aspartate-semialdehyde dehydrogenase [K00133; EC 1.2.1.11]

Name of this pathway: Monobactam biosynthesis - Formosa sp. Hel1_33_131
KEGG pathway for00261
Class: Metabolism > Biosynthesis of other secondary metabolites

Monobactams are beta-lactam antibiotics containing a monocyclic beta-lactam nucleus, which is structurally different from penicillin and cephalosporin core structures with another fused ring. This diagram shows biosynthesis of nocardicin A, a naturally occurring monobactam, via the pentapeptide formed by condensation of L-4-hydroxyphenylglycine (L-pHPG), L-arginine and L-serine. Other naturally occurring monobactams are also shown but the biosynthetic pathway is not yet fully characterized. Sulfazecin and other 3-aminomonobactamic acid derivatives are derived from serine or threonine, and tabtoxinine-beta-lactam is a phytotoxin. Aztreonam, a synthetic monobactam originally isolated as SQ 26,180 from Chromobacterium violaceum, is the first clinically used monobactam.
